AMP biosynthesis via de novo pathway in Hyunsoonleella pacifica

Class: Purine metabolism. Proteins placed by automatic annotation (unreviewed entries).

Sub-pathway: AMP from IMP
Step 1 of 2: adenylosuccinate synthase (EC 6.3.4.4). Genes: purA (EYD46_16615, A0A4Q9FJG0)
  IMP + L-aspartate + GTP = N(6)-(1,2-dicarboxyethyl)-AMP + GDP + phosphate + 2 H(+) [RHEA:15753]
Step 2 of 2: adenylosuccinate lyase (EC 4.3.2.2). Genes: EYD46_09605 (A0A4Q9FM44)
  (2S)-2-[5-amino-1-(5-phospho-beta-D-ribosyl)imidazole-4-carboxamido]succinate = 5-amino-1-(5-phospho-beta-D-ribosyl)imidazole-4-carboxamide + fumarate [RHEA:23920]
  N(6)-(1,2-dicarboxyethyl)-AMP = fumarate + AMP [RHEA:16853]
